Organism: Physcomitrium patens
Source: MapMan bin assignment (MapMan store resource 542)

Acids (34):
pp3c10_11390v3.1, pp3c10_15650v3.1, pp3c11_11760v3.1, pp3c11_19940v3.1, pp3c14_21530v3.1, pp3c14_3770v3.1, pp3c15_7070v3.1, pp3c16_23960v3.1, pp3c17_22200v3.1, pp3c18_13220v3.1, pp3c1_18250v3.1, pp3c1_33150v3.1, pp3c1_42820v3.1, pp3c21_11930v3.1, pp3c21_14080v3.1, pp3c23_12700v3.1, pp3c23_8800v3.1, pp3c24_19140v3.1, pp3c2_19430v3.1, pp3c2_30250v3.1, pp3c2_3880v3.1, pp3c3_11320v3.1, pp3c4_8600v3.1, pp3c6_20970v3.1, pp3c7_8810v3.1,
pp3c8_19000v3.1, pp3c8_22120v3.1, pp3c8_7810v3.1, pp3c9_2270v3.1, pp3c9_2740v3.1, pp3c9_2745v3.1, pp3c9_4450v3.1, pp3s42_370v3.1, pp3s46_240v3.1

Histidine (14):
pp3c11_19670v3.1, pp3c16_4820v3.1, pp3c7_6620v3.1, pp3c19_9420v3.1, pp3c25_2460v3.1, pp3c12_22840v3.1, pp3c1_20280v3.1, pp3c13_21930v3.1, pp3c15_20540v3.1, pp3c22_160v3.1, pp3c19_11880v3.1, pp3c11_17900v3.1, pp3c18_12130v3.1, pp3c14_5280v3.1

MapMan bin: Amino acid metabolism > glutamate group amino acid biosynthesis
Identifier: 4.1
Parent bin: Amino acid metabolism
Child terms with annotated genes: Amino acid metabolism > glutamate group amino acid biosynthesis > glutamate-derived amino acids (34); Amino acid metabolism > glutamate group amino acid biosynthesis > histidine (14)
